# Two-component system - Gluconobacter thailandicus
KEGG pathway gti02020
Organism: Gluconobacter thailandicus (Prokaryotes > Bacteria > Alphaproteobacteria > Gluconobacter)
The steps and any description are KEGG's general ones. This genome's genes are matched to them by orthology.
Class: Environmental Information Processing > Signal transduction

Interactions and regulation (reference wiring, genes placed by orthology)
- Key: -> activation, -| inhibition, => induced expression, =| repressed expression, --- binding, -+- dissociation, ..> indirect effect, -/- lost interaction, ... state change.
- Orthophosphate is linked to FXF46_03810 [phoR] (relation type not given)
- FXF46_03810 [phoR] -> FXF46_03815 [phoB] (phosphorylation)
- Potassium cation is linked to FXF46_15555 [envZ] (relation type not given)
- FXF46_15555 [envZ] -> FXF46_15560 [ompR] (phosphorylation)
- FXF46_03675 [desK] -> FXF46_03680 [desR] (phosphorylation)
- Nitrogen is linked to FXF46_01995 [ntrY] (relation type not given)
- FXF46_01995 [ntrY] -> FXF46_01990 [ntrX] (phosphorylation)
- FXF46_04425 [chvG] -> FXF46_04430 [chvI] (phosphorylation)
- the complex of FXF46_08135 [cheA] + FXF46_01215 [mcp] group (FXF46_01215 [mcp], FXF46_04165 [mcp], FXF46_08120 [mcp], FXF46_13600 [mcp]) + FXF46_08140 [cheW] -> FXF46_08130 [cheY]/FXF46_08155 [cheY]; FXF46_08150 [cheB] (phosphorylation)
- FXF46_08150 [cheB] -| FXF46_01215 [mcp] group (demethylation)
- FXF46_08145 [cheR] -> FXF46_01215 [mcp] group (methylation)

Genes
- FXF46_03810: two-component sensor histidine kinase [K07636; EC 2.7.13.3]
- FXF46_03815: response regulator [K07657]
- pstS (FXF46_04985): phosphate ABC transporter substrate-binding protein PstS [K02040]
- FXF46_08450: phosphatase PAP2 family protein [K09474; EC 3.1.3.2]
- FXF46_15555: HAMP domain-containing protein [K07638; EC 2.7.13.3]
- FXF46_15560: response regulator transcription factor [K07659]
- FXF46_02995: Do family serine endopeptidase [K04771; EC 3.4.21.107]
- FXF46_04320: Do family serine endopeptidase [K04771; EC 3.4.21.107]
- FXF46_04500: PDZ domain-containing protein [K04771; EC 3.4.21.107]
- FXF46_01375: efflux RND transporter periplasmic adaptor subunit [K07799]
- FXF46_01380: multidrug transporter subunit MdtC [K07788]
- FXF46_01385: MMPL family transporter [K07789]
- FXF46_05150: nodulation protein [K07789]
- FXF46_04275: flagellin
- FXF46_04755: glycoside hydrolase family 68 protein [K00692; EC 2.4.1.10]
- dnaA (FXF46_14925): chromosomal replication initiator protein DnaA [K02313]
- FXF46_04425: HAMP domain-containing protein [K14980; EC 2.7.13.3]
- FXF46_04430: response regulator transcription factor [K14981]
- FXF46_03675: sensor histidine kinase [K07778; EC 2.7.13.3]
- FXF46_03680: response regulator transcription factor [K07693]
- FXF46_09890: [protein-PII] uridylyltransferase [K00990; EC 2.7.7.59]
- glnA (FXF46_05960): type I glutamate--ammonia ligase [K01915; EC 6.3.1.2]
- FXF46_11615: glutamine synthetase [K01915; EC 6.3.1.2]
- glnT (FXF46_11725): type III glutamate--ammonia ligase [K01915; EC 6.3.1.2]
- FXF46_01995: PAS domain-containing sensor histidine kinase [K13598; EC 2.7.13.3]
- FXF46_01990: sigma-54-dependent Fis family transcriptional regulator [K13599]
- FXF46_12840: cation:dicarboxylase symporter family transporter [K11103]
- rpoN (FXF46_09415): RNA polymerase factor sigma-54 [K03092]
- FXF46_08145: chemotaxis protein CheR [K00575; EC 2.1.1.80]
- FXF46_01215: methyl-accepting chemotaxis protein [K03406]
- FXF46_04165: globin-coupled sensor protein [K03406]
- FXF46_08120: methyl-accepting chemotaxis protein [K03406]
- FXF46_13600: HAMP domain-containing protein [K03406]
- FXF46_08140: purine-binding chemotaxis protein CheW [K03408]
- FXF46_08135: chemotaxis protein CheA [K03407; EC 2.7.13.3]
- FXF46_08130: response regulator [K03413]
- FXF46_08155: response regulator [K03413]
- FXF46_08150: chemotaxis response regulator protein-glutamate methylesterase [K03412; EC 3.1.1.61, 3.5.1.44]
- FXF46_08830: response regulator transcription factor [K13584]
- FXF46_02660: amino acid ABC transporter ATP-binding protein [K10004; EC 7.4.2.1]
- FXF46_10870: glutaminase [K01425; EC 3.5.1.2]
- petA (FXF46_13475): ubiquinol-cytochrome c reductase iron-sulfur subunit [K00411; EC 7.1.1.8]
- FXF46_13480: cytochrome b [K00410, K00412]
- FXF46_13485: ubiquinol-cytochrome [K00413]
